Organism: Sporothrix schenckii ATCC 58251. Proteins placed by automatic annotation (unreviewed entries).

Other members. Genes: HMPREF1624_06620 (U7PNS0), HMPREF1624_04919 (U7PTQ8)

Pathway: L-arabinan degradation (glycan metabolism) in Sporothrix schenckii ATCC 58251.
